Gut microbiome atlas model msp_0525: Valine, leucine and isoleucine biosynthesis
Organism: unclassified Muribaculaceae (metagenomic species pangenome msp_0525)
14 reactions.
The model file names no subsystems; reactions are grouped by the subsystem or pathway that their identifiers have in BiGG, VMH, KEGG or MetaCyc, so a group may be only a fragment of its pathway.

reaction | equation | compartment | EC | gene rule | PMID
rxn00735 | NADH + CO2 + 2-Oxobutyrate ⇌ NAD + D-erythro-3-Methylmalate | cytosol | 1.1.1.85 | - | -
rxn02751 | H2O + Citraconate ⇌ D-erythro-3-Methylmalate | cytosol | - | - | -
rxn00904: L-Valine:pyruvate aminotransferase | Pyruvate + L-Valine ⇌ L-Alanine + 3-Methyl-2-oxobutanoate | cytosol | 2.6.1.66 | - | -
rxn00902: 3-Carboxy-3-hydroxy-4-methylpentanoate 3-methyl-2-oxobutanoate-lyase | H2O + Acetyl-CoA + 3-Methyl-2-oxobutanoate → CoA + H+ + 2-Isopropylmalate | cytosol | 2.3.3.13, 4.1.3.12 | - | -
rxn02789: 2-Isopropylmalate hydro-lyase | 2-Isopropylmalate ⇌ H2O + 2-Isopropylmaleate | cytosol | 4.2.1.33 | - | -
rxn02811: 3-Isopropylmalate hydro-lyase | 3-Isopropylmalate ⇌ H2O + 2-Isopropylmaleate | cytosol | 4.2.1.33 | - | -
rxn03062: 3-Isopropylmalate:NAD+ oxidoreductase | NAD + 3-Isopropylmalate ⇌ NADH + H+ + 2-isopropyl-3-oxosuccinate | cytosol | 1.1.1.85 | - | -
rxn03068: (R)-2,3-Dihydroxy-3-methylbutanoate:NADP+ oxidoreductase | NADPH + H+ + 2-Oxo-3-hydroxyisovalerate → NADP + 2,3-Dihydroxy-isovalerate | cytosol | 1.1.1.86 | - | -
rxn05109 | H2O + Pyruvate + Acetyl-CoA → CoA + H+ + D-Citramalate | cytosol | 2.3.3.-, 2.3.1.182 | - | -
rxn02749: (R)-2-Methylmalate hydro-lyase | D-Citramalate ⇌ H2O + Citraconate | cytosol | 4.2.1.35 | - | -
rxn08043: 2-aceto-2-hydroxybutanoate synthase | Pyruvate + H+ + 2-Oxobutyrate → CO2 + 2-Aceto-2-hydroxybutanoate | cytosol | 4.1.3.18 | - | -
rxn03436: (S)-2-Aceto-2-hydroxybutanoate:NADP+ oxidoreductase (isomerizing) | 2-Aceto-2-hydroxybutanoate ⇌ (R)-3-Hydroxy-3-methyl-2-oxopentanoate | cytosol | 1.1.1.86, 5.4.99.3 | - | -
rxn03435: (R)-2,3-Dihydroxy-3-methylpentanoate:NADP+ oxidoreductase | NADPH + H+ + (R)-3-Hydroxy-3-methyl-2-oxopentanoate → NADP + 2,3-Dihydroxy-3-methylvalerate | cytosol | 1.1.1.86 | - | -
rxn03437: (R)-2,3-Dihydroxy-3-methylpentanoate hydro-lyase | 2,3-Dihydroxy-3-methylvalerate → H2O + 3MOP | cytosol | 4.2.1.9 | - | -